Isoleucine, leucine, valine biosynthesis in Lonsdalea britannica 477

Genome GCF_003515985.1 (Gammaproteobacteria); 11 of 11 orthologous groups present.

- IlvA, Threonine deaminase (COG1171; EC 4.3.1.19): CKQ53_RS04295 (WP_085652152.1, 514 aa), CKQ53_RS16540 (WP_118895190.1, 398 aa)
  L-threonine = 2-oxobutanoate + NH4(+)
- IlvB, Acetolactate synthase large subunit (COG0028; EC 2.2.1.6): CKQ53_RS02595 (WP_094118098.1, 553 aa), CKQ53_RS03095 (WP_208640024.1, 745 aa), CKQ53_RS03840 (WP_085652861.1, 573 aa), CKQ53_RS04315 (WP_118894688.1, 549 aa), CKQ53_RS06620 (WP_094118140.1, 384 aa), CKQ53_RS08175 (WP_085652703.1, 559 aa), CKQ53_RS16245 (WP_085651525.1, 564 aa)
  2 pyruvate + H(+) = (2S)-2-acetolactate + CO2
- IlvH, Acetolactate synthase small subunit (COG0440; EC 2.2.1.6): CKQ53_RS02600 (WP_026739090.1, 97 aa)
  2 pyruvate + H(+) = (2S)-2-acetolactate + CO2
- IlvC, Ketol-acid reductoisomerase (COG0059; EC 1.1.1.86): CKQ53_RS04280 (WP_118894686.1, 492 aa)
  (1) (2R)-2,3-dihydroxy-3-methylbutanoate + NADP(+) = (2S)-2-acetolactate + NADPH + H(+). (2) (2R,3R)-2,3-dihydroxy-3-methylpentanoate + NADP(+) = (S)-2-ethyl-2-hydroxy-3-oxobutanoate + NADPH + H(+)
- IlvD, Dihydroxyacid dehydratase (COG0129; EC 4.2.1.9): CKQ53_RS04300 (WP_085652151.1, 616 aa), CKQ53_RS08750 (WP_085652228.1, 600 aa)
  (2R)-2,3-dihydroxy-3-methylbutanoate = 3-methyl-2-oxobutanoate + H2O
- LeuA, Isopropylmalate synthase (COG0119; EC 2.3.3.13): CKQ53_RS02530 (WP_094118103.1, 525 aa), CKQ53_RS02935 (WP_094118063.1, 558 aa)
  3-methyl-2-oxobutanoate + acetyl-CoA + H2O = (2S)-2-isopropylmalate + CoA + H(+)
- LeuC, 3-isopropylmalate dehydratase large subunit (COG0065; EC 4.2.1.33): CKQ53_RS02540 (WP_094118101.1, 466 aa)
  (2R,3S)-3-isopropylmalate = (2S)-2-isopropylmalate
- LeuD, 3-isopropylmalate dehydratase small subunit (COG0066; EC 4.2.1.33): CKQ53_RS02545 (WP_085652356.1, 200 aa)
  (2R,3S)-3-isopropylmalate = (2S)-2-isopropylmalate
- IlvE, Branched-chain amino acid aminotransferase (COG0115; EC 2.6.1.42): CKQ53_RS04305 (WP_085652150.1, 308 aa), CKQ53_RS07535 (WP_118894839.1, 284 aa), CKQ53_RS12320 (WP_094117968.1, 266 aa), CKQ53_RS17325 (WP_085652183.1, 286 aa)
  L-leucine + 2-oxoglutarate = 4-methyl-2-oxopentanoate + L-glutamate
- AspB, Alanine aminotransferase (COG0436; EC 2.6.1.2): CKQ53_RS01510 (WP_094118564.1, 385 aa), CKQ53_RS05275 (WP_094117940.1, 400 aa), CKQ53_RS11060 (WP_085651910.1, 385 aa), CKQ53_RS16880 (WP_094117414.1, 404 aa), CKQ53_RS17310 (WP_085652186.1, 411 aa)
  L-alanine + 2-oxoglutarate = pyruvate + L-glutamate
- TyrB, Aromatic amino acid transferase (COG1448; EC 2.6.1.57): CKQ53_RS02245 (WP_118894604.1, 397 aa), CKQ53_RS12450 (WP_094117980.1, 396 aa)
  an aromatic L-alpha-amino acid + 2-oxoglutarate = an aromatic oxo-acid + L-glutamate
